# Cellular respiration > tricarboxylic acid cycle > aconitase

Organism: Olea europaea
Source: MapMan bin assignment (PLAZA 5.0)

Genes assigned to this bin (2):
- Oeu007577.3
- Oeu041926.1

Identifier: 2.3.2
Parent bin: Cellular respiration > tricarboxylic acid cycle
